Pathway: Mismatch repair - Geodermatophilus obscurus
KEGG pathway gob03430
Organism: Geodermatophilus obscurus (Prokaryotes > Bacteria > Actinomycetota > Geodermatophilus)
Projected from a reference pathway through KEGG orthologs, so not all of it need apply to this organism.
Class: Genetic Information Processing > Replication and repair

Genes:
* Gobs_4232: UvrD/REP helicase [K03657; EC 5.6.2.4]
* Gobs_4243: UvrD/REP helicase [K03657; EC 5.6.2.4]
* Gobs_4430: ATP-dependent DNA helicase PcrA [K03657; EC 5.6.2.4]
* Gobs_1006: exodeoxyribonuclease VII, large subunit [K03601; EC 3.1.11.6]
* Gobs_1005: Exonuclease VII small subunit [K03602; EC 3.1.11.6]
* Gobs_1521: single-strand binding protein [K03111]
* Gobs_2821: single-strand binding protein [K03111]
* Gobs_3018: single-strand binding protein/Primosomal replication protein n [K03111]
* Gobs_5067: single-strand binding protein [K03111]
* Gobs_3245: DNA polymerase III, alpha subunit [K02337; EC 2.7.7.7]
* Gobs_0002: DNA polymerase III, beta subunit [K02338; EC 2.7.7.7]
* Gobs_0475: DNA polymerase III, subunits gamma and tau [K02343; EC 2.7.7.7]
* Gobs_1613: DNA polymerase III, delta subunit [K02340; EC 2.7.7.7]
* Gobs_0610: DNA polymerase III, delta prime subunit [K02341; EC 2.7.7.7]
* Gobs_3336: DNA polymerase III, epsilon subunit [K02342; EC 2.7.7.7]
* Gobs_4086: DNA ligase, NAD-dependent [K01972; EC 6.5.1.2]
